Pathway: Bacterial secretion system - Mycobacteroides stephanolepidis
KEGG pathway mste03070
Organism: Mycobacteroides stephanolepidis (Prokaryotes > Bacteria > Actinomycetota > Mycobacteroides)
Derived from the reference map by orthology, which does not show that the pathway is active here.
Class: Environmental Information Processing > Membrane transport

## Genes
* secD (MSTE_02843): protein translocase subunit SecD [K03072]
* secF (MSTE_02842): protein-export membrane protein SecF [K03074]
* secE (MSTE_04046): protein translocase subunit SecE [K03073]
* MSTE_02723: putative protein-export membrane protein SecG [K03075]
* secY (MSTE_03934): protein translocase subunit SecY [K03076]
* MSTE_02844: hypothetical protein [K03210]
* oxaA (MSTE_05041): membrane protein OxaA [K03217]
* secA_1 (MSTE_02332): protein translocase subunit SecA [K03070; EC 7.4.2.8]
* secA_2 (MSTE_03712): protein translocase subunit SecA [K03070; EC 7.4.2.8]
* ftsY (MSTE_03219): signal recognition particle receptor FtsY [K03110]
* ffh (MSTE_03214): signal recognition particle protein [K03106; EC 3.6.5.4]
* tatA (MSTE_02126): Sec-independent protein translocase protein TatA [K03116]
* tatB (MSTE_01327): Sec-independent protein translocase protein TatB [K03117]
* tatC (MSTE_02127): Sec-independent protein translocase protein TatC [K03118]
